Isopentenyl diphosphate biosynthesis via mevalonate pathway in Galerina marginata CBS 339.88

Class: Isoprenoid biosynthesis. Proteins placed by automatic annotation (unreviewed entries).

Sub-pathway: isopentenyl diphosphate from (R)-mevalonate
Step 1 of 3: mevalonate kinase (EC 2.7.1.36). Genes: GALMADRAFT_244552 (A0A067T702)
  (R)-mevalonate + ATP = (R)-5-phosphomevalonate + ADP + H(+) [RHEA:17065]
Step 2 of 3: phosphomevalonate kinase (EC 2.7.4.2). Genes: GALMADRAFT_226548 (A0A067TA83)
  (R)-5-phosphomevalonate + ATP = (R)-5-diphosphomevalonate + ADP [RHEA:16341]
Step 3 of 3: diphosphomevalonate decarboxylase (EC 4.1.1.33). Genes: GALMADRAFT_258221 (A0A067S9N9)
  (R)-5-diphosphomevalonate + ATP = isopentenyl diphosphate + ADP + CO2 + phosphate [RHEA:23732]
